Pathway: ABC transporters - Jeotgalibaca sp. PTS2502
KEGG pathway jep02010
Organism: Jeotgalibaca sp. PTS2502 (Prokaryotes > Bacteria > Bacilli > Jeotgalibaca)
Projected from a reference pathway through KEGG orthologs, so not all of it need apply to this organism.
Class: Environmental Information Processing > Membrane transport

Interactions and regulation (reference wiring, genes placed by orthology)
- Orthophosphate is linked to the complex of BW721_06865 [pstA] + BW721_06870 [pstC] + BW721_06875 [pstS] (relation type not given).
- L-Glutamine is linked to the complex of BW721_00855 [glnQ] + BW721_06800 [glnP] + BW721_06795 [glnH] (relation type not given).
- Hemine is linked to the complex of BW721_09965 [hrtA] + BW721_09960 [hrtB] (relation type not given).
- Spermidine/Putrescine is linked to the complex of BW721_00945 [potA] + BW721_00950 [potB] + BW721_00955 [potC] + BW721_00960 [potD] (relation type not given).
- L-Cystine is linked to the complex of BW721_00130 [tcyC] + BW721_06185 [tcyB]/BW721_00125 [tcyB] + BW721_06180 [tcyA]/BW721_00120 [tcyA] (relation type not given).
- L-Arginine/L-Lysine/L-Histidine is linked to the complex of BW721_00625 [artP] + BW721_00615 [artQ] + glnQ (relation type not given).
- Maltose/Maltodextrin is linked to BW721_08895 [msmX]/BW721_02285 [msmX] (relation type not given).
- Betaine/Choline/L-Proline is linked to the complex of BW721_06770 [opuA] + BW721_06775 [opuBD]/BW721_06785 [opuBD] + BW721_06780 [opuC] (relation type not given).
- Galactose oligosaccharide/Cyclomaltodextrin/Maltodextrin is linked to the complex of BW721_08895 [msmX]/BW721_02285 [msmX] + BW721_05595 [ganQ] + BW721_05600 [ganP] + BW721_05605 [cycB] (relation type not given).
- L-Lysine is linked to the complex of BW721_03375 [lysY] + BW721_03380 [lysX2] + BW721_03385 [lysX1] (relation type not given).
- L-Valine/L-Leucine/L-Isoleucine is linked to the complex of BW721_06680 [livF] + BW721_06685 [livG] + BW721_06690 [livM] + BW721_06695 [livH] + BW721_06700 [livK] (relation type not given).
- Bacitracin is linked to the complex of BW721_09690 [braD] + BW721_09695 [braE] (relation type not given).
- Melibiose/Raffinose/Isomaltotriose is linked to BW721_08895 [msmX]/BW721_02285 [msmX] (relation type not given).
- Mannitol/D-Sorbitol is linked to BW721_08895 [msmX]/BW721_02285 [msmX] (relation type not given).
- D-Methionine is linked to the complex of BW721_09480 [metN] + BW721_09475 [metI] + BW721_00055 [metQ] group (BW721_00055 [metQ], BW721_09460 [metQ], BW721_09465 [metQ], BW721_06480 [metQ]) (relation type not given).
- Sucrose/Maltose/alpha,alpha-Trehalose is linked to BW721_08895 [msmX]/BW721_02285 [msmX] (relation type not given).
- Cellobiose is linked to BW721_08895 [msmX]/BW721_02285 [msmX] (relation type not given).
- alpha-1,5-L-Arabinobiose/alpha-1,5-L-Arabinotriose/alpha-1,5-L-Arabinotetraose is linked to BW721_08895 [msmX]/BW721_02285 [msmX] (relation type not given).
- Chitobiose is linked to BW721_08895 [msmX]/BW721_02285 [msmX] (relation type not given).
- D-Glucose/D-Mannose is linked to BW721_08895 [msmX]/BW721_02285 [msmX] (relation type not given).
- Adenosine/Inosine/Uridine is linked to the complex of BW721_03970 [bmpA] + BW721_03955 [nupC] + BW721_03965 [nupA] + BW721_03960 [nupB] (relation type not given).
- Zinc cation is linked to the complex of BW721_10800 [znuC] + BW721_10805 [znuB] + BW721_08855 [znuA]/BW721_10795 [znuA] (relation type not given).
- Zinc cation/Manganese/Fe2+ is linked to the complex of BW721_08795 [troB] + BW721_08805 [troD] + BW721_08800 [troC] + BW721_08790 [troA] (relation type not given).
- Biotin is linked to BW721_00760 [bioY] (relation type not given).
- Biotin is linked to the complex of BW721_09940 [ecfT]/BW721_11095 [ecfT] + BW721_11085 [ecfA1] + BW721_00760 [bioY] + BW721_11090 [ecfA2] (relation type not given).

Genes
- BW721_00960: spermidine/putrescine ABC transporter substrate-binding protein [K11069]
- BW721_00955: spermidine/putrescine ABC transporter permease PotC [K11070]
- BW721_00950: spermidine/putrescine ABC transporter permease [K11071]
- BW721_00945: spermidine/putrescine ABC transporter ATP-binding protein [K11072; EC 7.6.2.11]
- BW721_06780: osmoprotectant ABC transporter substrate-binding protein [K05845]
- BW721_06775: choline ABC transporter permease [K05846]
- BW721_06785: amino acid ABC transporter permease [K05846]
- BW721_06770: glycine/betaine ABC transporter ATP-binding protein [K05847; EC 7.6.2.9]
- BW721_08895: sugar ABC transporter ATP-binding protein [K10112; EC 7.5.2.-]
- BW721_02285: sugar ABC transporter ATP-binding protein [K10112; EC 7.5.2.-]
- BW721_05605: sugar ABC transporter substrate-binding protein [K15770]
- BW721_05600: sugar ABC transporter permease [K15771]
- BW721_05595: sugar ABC transporter permease [K15772]
- BW721_03970: BMP family ABC transporter substrate-binding protein [K07335]
- BW721_03960: branched-chain amino acid ABC transporter permease [K23535]
- BW721_03955: sugar ABC transporter permease [K23536]
- BW721_03965: heme ABC transporter ATP-binding protein [K23537]
- BW721_06875: phosphate ABC transporter substrate-binding protein [K02040]
- BW721_06870: phosphate ABC transporter permease subunit PstC [K02037]
- BW721_06865: phosphate ABC transporter, permease protein PstA [K02038]
- BW721_06795: glutamine ABC transporter substrate-binding protein [K10036]
- BW721_06800: amino acid ABC transporter permease [K10037]
- BW721_00855: peptide ABC transporter ATP-binding protein [K10038; EC 7.4.2.1]
- BW721_06180: hypothetical protein [K02424]
- BW721_00120: amino acid ABC transporter substrate-binding protein [K02424]
- BW721_06185: cysteine ABC transporter permease [K10009]
- BW721_00125: amino acid ABC transporter permease [K10009]
- BW721_00130: amino acid ABC transporter ATP-binding protein [K10010; EC 7.4.2.1]
- BW721_00625: hypothetical protein [K23059]
- BW721_00615: arginine ABC transporter permease [K17077]
- glnQ (BW721_00620): glutamine ABC transporter ATP-binding protein [K23060; EC 7.4.2.1]
- BW721_03385: ABC transporter substrate-binding protein [K17073]
- BW721_03380: amino acid ABC transporter substrate-binding protein [K17074]
- BW721_03375: ABC transporter [K17076]
- BW721_06700: branched-chain amino acid ABC transporter substrate-binding protein [K01999]
- BW721_06695: branched-chain amino acid ABC transporter permease [K01997]
- BW721_06690: branched-chain amino acid ABC transporter permease [K01998]
- BW721_06685: ABC transporter ATP-binding protein [K01995]
- BW721_06680: ABC transporter ATP-binding protein [K01996]
- BW721_00055: metal ABC transporter substrate-binding protein [K02073]
- BW721_09460: metal ABC transporter substrate-binding protein [K02073]
- BW721_09465: metal ABC transporter substrate-binding protein [K02073]
- BW721_06480: metal ABC transporter substrate-binding protein [K02073]
- BW721_09475: methionine ABC transporter permease [K02072]
- BW721_09480: methionine ABC transporter ATP-binding protein [K02071]
- BW721_08855: hypothetical protein [K09815]
- BW721_10795: hypothetical protein [K09815]
- BW721_10805: zinc ABC transporter permease [K09816]
- BW721_10800: zinc ABC transporter ATP-binding protein [K09817; EC 7.2.2.20]
- BW721_08790: manganese transporter [K11707]
- BW721_08800: zinc ABC transporter permease [K11708]
- BW721_08805: zinc ABC transporter permease [K11709]
- BW721_08795: peptide transporter [K11710; EC 7.2.2.5]
- BW721_00760: hypothetical protein [K03523]
- BW721_09940: hypothetical protein [K16785]
- BW721_11095: cobalt ABC transporter ATP-binding protein [K16785]
- BW721_11085: energy-coupling factor transporter ATPase [K16786; EC 7.-.-.-]
- BW721_11090: energy-coupling factor ABC transporter ATP-binding protein [K16787; EC 7.-.-.-]
- BW721_09960: cell division protein FtsX [K09813]
- BW721_09965: hemin ABC transporter ATP-binding protein [K09814; EC 7.6.2.-]
- BW721_09695: hypothetical protein [K19084]
- BW721_09690: bacteriocin ABC transporter ATP-binding protein [K19083]
- BW721_06890: cell division protein FtsX [K09811]
- BW721_06895: cell division ATP-binding protein FtsE [K09812]
- BW721_08145: hypothetical protein [K09812]
- BW721_10725: multidrug ABC transporter permease/ATP-binding protein [K18889]
- BW721_03070: multidrug ABC transporter permease/ATP-binding protein [K18889]
- BW721_10590: multidrug ABC transporter ATP-binding protein [K18889]
- BW721_10730: ABC transporter ATP-binding protein [K18890]
- BW721_03075: multidrug ABC transporter ATP-binding protein [K18890]
- BW721_10595: multidrug ABC transporter ATP-binding protein [K18890]
- BW721_04550: multidrug ABC transporter ATP-binding protein [K18887]
- BW721_01855: multidrug ABC transporter ATP-binding protein [K18887]
- BW721_11485: ABC transporter [K18887]
- BW721_07640: ATP-binding protein [K18887]
- BW721_04545: hypothetical protein [K18888]
- BW721_11490: ABC transporter [K18888]
- BW721_07635: sugar ABC transporter ATP-binding protein [K18888]
- BW721_01860: multidrug ABC transporter ATP-binding protein [K18888]
